A KEGG organism pathway
Organism: Hetaerina americana (American ruby spot damselfly) (Eukaryotes > Animals > Insects > other Insecta)
Genes are placed on KEGG's reference pathway by orthology. The organism may not use every step.

Reactions:
* 5'-Deoxy-5-fluorocytidine => Doxifluridine (JP19/INN). 5'-Deoxy-5-fluorocytidine + H2O <=> 5'-Deoxy-5-fluorouridine + Ammonia (R08221, EC 3.5.4.5). Catalysed by cytidine deaminase: 139686098.
* Doxifluridine (JP19/INN) => Fluorouracil (JP19/USP/INN). 5'-Deoxy-5-fluorouridine + Orthophosphate <=> 5-FU + 5-Deoxyribose-1-phosphate (R08222, EC 2.4.2.4). Catalysed by thymidine phosphorylase: 139697701.
* Fluorouracil (JP19/USP/INN) => 5,6-Dihydro-5-fluorouracil. 5-FU + NADPH + H+ <=> 5,6-Dihydro-5-fluorouracil + NADP+ (R08226, EC 1.3.1.2). Catalysed by dihydropyrimidine dehydrogenase (NADP+): su(r) (139697226).
* 5,6-Dihydro-5-fluorouracil => alpha-Fluoro-beta-ureidopropionic acid. 5,6-Dihydro-5-fluorouracil + H2O <=> alpha-Fluoro-beta-ureidopropionic acid (R08227, EC 3.5.2.2). Catalysed by dihydropyrimidinase: CRMP (139697240).
* alpha-Fluoro-beta-ureidopropionic acid => alpha-Fluoro-beta-alanine. alpha-Fluoro-beta-ureidopropionic acid + H2O <=> alpha-Fluoro-beta-alanine + CO2 + Ammonia (R08228, EC 3.5.1.6). Catalysed by beta-ureidopropionase: pyd3 (139693594).
* Fluorouracil (JP19/USP/INN) <=> 5-Fluorouridine. 5-FU + alpha-D-Ribose 1-phosphate <=> 5-Fluorouridine + Orthophosphate (R08229, EC 2.4.2.3). Catalysed by uridine phosphorylase: 139690873.
* 5-Fluorouridine => 5-Fluorouridine monophosphate. 5-Fluorouridine + ATP <=> 5-Fluorouridine monophosphate + ADP (R08232, EC 2.7.1.48). Catalysed by uridine kinase: Uck (139690298), l(2)k01209 (139696666).
* 5-Fluorouridine monophosphate => 5-Fluorouridine diphosphate. ATP + 5-Fluorouridine monophosphate <=> ADP + 5-Fluorouridine diphosphate (R11891, EC 2.7.4.14). Catalysed by UMP-CMP kinase: Cmpk (139696642).
* 5-Fluorouridine diphosphate => 5-Fluorodeoxyuridine diphosphate. 5-Fluorodeoxyuridine diphosphate + Thioredoxin disulfide + H2O <=> 5-Fluorouridine diphosphate + Thioredoxin (R11893, EC 1.17.4.1). Catalysed by ribonucleoside-diphosphate reductase subunit M1: RnrL (139691451); ribonucleoside-diphosphate reductase subunit M2: RnrS (139696819).
* 5-Fluorodeoxyuridine diphosphate => 5-Fluorodeoxyuridine triphosphate. ATP + 5-Fluorodeoxyuridine diphosphate <=> ADP + 5-Fluorodeoxyuridine triphosphate (R11895, EC 2.7.4.6). Catalysed by nucleoside-diphosphate kinase: nmdyn-D7 (139687622), awd (139692292), nmdyn-D6 (139698412).
* 5-Fluorodeoxyuridine monophosphate => 5-Fluorodeoxyuridine diphosphate. ATP + 5-Fluorodeoxyuridine monophosphate <=> ADP + 5-Fluorodeoxyuridine diphosphate (R11892, EC 2.7.4.14). Catalysed by UMP-CMP kinase: Cmpk.
* 5-Fluorouridine diphosphate => 5-Fluorouridine triphosphate. ATP + 5-Fluorouridine diphosphate <=> ADP + 5-Fluorouridine triphosphate (R11894, EC 2.7.4.6). Catalysed by nucleoside-diphosphate kinase: nmdyn-D7, awd, nmdyn-D6.
* Fluorouracil (JP19/USP/INN) <=> Floxuridine (USP/INN). 5-FU + 2-Deoxy-D-ribose 1-phosphate <=> 5-Fluorodeoxyuridine + Orthophosphate (R08230, EC 2.4.2.4). Catalysed by thymidine phosphorylase: 139697701.
* Floxuridine (USP/INN) => 5-Fluorodeoxyuridine monophosphate. 5-Fluorodeoxyuridine + ATP <=> 5-Fluorodeoxyuridine monophosphate + ADP (R08233, EC 2.7.1.21). Catalysed by thymidine kinase: 139688619.
* Fluorouracil (JP19/USP/INN) => 5-Fluorouridine monophosphate. 5-FU + 5-Phospho-alpha-D-ribose 1-diphosphate <=> 5-Fluorouridine monophosphate + Diphosphate (R08231, EC 2.4.2.10). Catalysed by uridine monophosphate synthetase: r-l (139690091).
* Mercaptopurine (INN) => 6-Thiourate. 6-Mercaptopurine + 2 H2O + 2 Oxygen <=> 6-Thiourate + 2 Hydrogen peroxide (R08235, EC 1.17.3.2). Catalysed by xanthine dehydrogenase/oxidase: ry (139700231), 139700361.
* 6-Thioinosine-5'-monophosphate => 6-Thioxanthine 5'-monophosphate. 6-Thioinosine-5'-monophosphate + NAD+ + H2O <=> 6-Thioxanthine 5'-monophosphate + NADH + H+ (R08240, EC 1.1.1.205). Catalysed by IMP dehydrogenase: ras (139685720).
* 6-Thioxanthine 5'-monophosphate => 6-Thioguanosine monophosphate. 6-Thioxanthine 5'-monophosphate + ATP + L-Glutamine + H2O <=> 6-Thioguanosine monophosphate + AMP + Diphosphate + L-Glutamate (R08244, EC 6.3.5.2). Catalysed by GMP synthase (glutamine-hydrolysing): bur (139695786).
* 6-Mercaptopurine ribonucleoside triphosphate => 6-Thioinosine-5'-monophosphate. 6-Mercaptopurine ribonucleoside triphosphate + H2O <=> 6-Thioinosine-5'-monophosphate + Diphosphate (R08243, EC 3.6.1.66). Catalysed by XTP/dITP diphosphohydrolase: 139698694.
* Hepatotoxins => R-S-Glutathione. Hepatotoxins + Glutathione <=> R-S-Glutathione (R11905, EC 2.5.1.18). Catalysed by glutathione S-transferase: 139690305, 139691855, GstT3 (139691870), 139692611, 139695024, 139696399, 139698249, 139700889.
* SN-38 => SN38 glucuronide. SN-38 + UDP-glucuronate <=> SN38 glucuronide + UDP (R08259, EC 2.4.1.17). Catalysed by glucuronosyltransferase: 139687637, 139693465, 139693801, 139694290, 139698936, 139700070.
* SN38 glucuronide => SN-38. SN38 glucuronide + H2O <=> SN-38 + D-Glucuronate (R08260, EC 3.2.1.31). Catalysed by beta-glucuronidase: 139690240, 139692208.

This pathway is Drug metabolism - other enzymes - Hetaerina americana (American ruby spot damselfly).
KEGG pathway hamr00983
Class: Metabolism > Xenobiotics biodegradation and metabolism
